AW209491
Organism: Mus musculus (translated from human by orthology)
Identifier: Q91WD4
Protein name: UPF0415 protein C7orf25 homolog

Regulation collected from pathway and interaction resources:
1. Brd4 acts on AW209491 [HPRD, PhosphoPoint, SPIKE; PMID 16169070]
2. Foxp3 (Forkhead box protein P3) regulates transcription of AW209491 [HTRIdb; PMID 20554955]
3. Binding partners, no direction known: Fra10ac1 [HPRD, SPIKE; PMID 16169070]; Fzr1 [HPRD, SPIKE; PMID 16169070]; Hexd [HPRD, SPIKE; PMID 16169070, 17145710]